Pathway: ABC transporters - Variovorax sp. PMC12
KEGG pathway vam02010
Organism: Variovorax sp. PMC12 (Prokaryotes > Bacteria > Betaproteobacteria > Variovorax)
Derived from the reference map by orthology, which does not show that the pathway is active here.
Class: Environmental Information Processing > Membrane transport

Interactions and regulation (reference wiring, genes placed by orthology):
  Key: -> activation, -| inhibition, => induced expression, =| repressed expression, --- binding, -+- dissociation, ..> indirect effect, -/- lost interaction, ... state change.
  Sulfate/Thiosulfate is linked to the complex of C4F17_04330 [cysA] + cysW + cysT + C4F17_04315 [cysP] (relation type not given)
  Orthophosphate is linked to the complex of C4F17_03440 [pstB] + C4F17_03435 [pstA] + pstC + C4F17_03425 [pstS] (relation type not given)
  Nitrate/Nitrite/Cyanate is linked to the complex of C4F17_08950 [nrtC] + ntrB + C4F17_08940 [nrtA] (relation type not given)
  Orthophosphoric monoester is linked to the complex of phnC/C4F17_25320 [phnC] + phnE/C4F17_25315 [phnE] + phnD group (phnD, C4F17_16145 [phnD], C4F17_16150 [phnD], C4F17_25325 [phnD]) (relation type not given)
  Lipopolysaccharide is linked to the complex of C4F17_15335 [wzt] + C4F17_15330 [wzm] (relation type not given)
  Taurine is linked to the complex of C4F17_31140 [tauB] + C4F17_31145 [tauC] + tauA (relation type not given)
  Alkanesulfonate is linked to the complex of C4F17_03535 [ssuB] group (C4F17_03535 [ssuB], C4F17_04215 [ssuB], C4F17_05215 [ssuB], C4F17_13470 [ssuB], C4F17_14260 [ssuB]) + C4F17_03540 [ssuC] group (C4F17_03540 [ssuC], C4F17_04205 [ssuC], C4F17_05210 [ssuC], C4F17_13475 [ssuC], C4F17_14255 [ssuC]) + C4F17_03530 [ssuA] group (C4F17_03530 [ssuA], C4F17_04195 [ssuA], C4F17_04210 [ssuA], C4F17_05440 [ssuA], C4F17_13465 [ssuA], C4F17_14265 [ssuA], C4F17_30950 [ssuA], C4F17_30960 [ssuA], C4F17_30975 [ssuA], C4F17_30980 [ssuA]) (relation type not given)
  L-Glutamate/L-Aspartate is linked to the complex of artP/C4F17_15130 [gltL] + C4F17_15145 [gltJ] + C4F17_15140 [gltK] + C4F17_10710 [gltI]/C4F17_15150 [gltI] (relation type not given)
  Lipo-oligosaccharide is linked to the complex of C4F17_21005 [nodI] + C4F17_21000 [nodJ] (relation type not given)
  Fe3+ is linked to the complex of C4F17_09950 [afuC] group (C4F17_09950 [afuC], C4F17_13660 [afuC], C4F17_13850 [afuC], C4F17_29385 [afuC]) + C4F17_09945 [afuB] group (C4F17_09945 [afuB], C4F17_13665 [afuB], C4F17_13845 [afuB], C4F17_29390 [afuB]) + C4F17_09940 [afuA] group (C4F17_09940 [afuA], C4F17_13670 [afuA], C4F17_13855 [afuA], C4F17_20850 [afuA], C4F17_29380 [afuA]) (relation type not given)
  Molybdate is linked to the complex of C4F17_25270 [modC] + modB + modA/C4F17_02060 [modA]/C4F17_07930 [modA] (relation type not given)
  L-Amino acid is linked to the complex of C4F17_04405 [aapM] + C4F17_04400 [aapQ] + C4F17_04395 [aapJ] (relation type not given)
  Lipoprotein is linked to the complex of lolD + C4F17_13070 [lolC_E_F] (relation type not given)
  Lipopolysaccharide is linked to the complex of lptB + lptG + lptF (relation type not given)
  Maltose/Maltodextrin is linked to C4F17_13600 [malK]/C4F17_09865 [msmX] (relation type not given)
  Betaine/Choline/L-Proline is linked to the complex of C4F17_07035 [proV] + C4F17_07040 [proW] + C4F17_07045 [proX] (relation type not given)
  Betaine/Choline/L-Proline is linked to C4F17_00120 [opuC] (relation type not given)
  Galactose oligosaccharide/Cyclomaltodextrin/Maltodextrin is linked to C4F17_13600 [malK]/C4F17_09865 [msmX] (relation type not given)
  L-Valine/L-Leucine/L-Isoleucine is linked to the complex of livF group (livF, C4F17_00190 [livF], C4F17_04565 [livF], C4F17_07440 [livF], C4F17_08210 [livF], C4F17_08755 [livF], C4F17_10490 [livF], C4F17_10580 [livF], C4F17_10855 [livF], C4F17_12515 [livF], C4F17_12870 [livF], C4F17_16915 [livF], C4F17_17900 [livF], C4F17_18205 [livF], C4F17_18615 [livF], C4F17_18745 [livF], C4F17_20660 [livF], C4F17_21200 [livF], C4F17_23190 [livF], C4F17_23450 [livF], C4F17_23670 [livF], C4F17_28055 [livF], C4F17_28205 [livF], C4F17_28460 [livF], C4F17_29495 [livF], C4F17_29630 [livF], C4F17_31635 [livF]) + C4F17_08215 [livG] group (C4F17_08215 [livG], C4F17_10860 [livG], C4F17_12865 [livG], C4F17_23185 [livG], C4F17_23675 [livG], C4F17_29625 [livG], C4F17_00185 [livG], C4F17_04560 [livG], C4F17_07445 [livG], C4F17_08760 [livG], C4F17_10495 [livG], C4F17_10575 [livG], C4F17_12520 [livG], C4F17_16910 [livG], C4F17_16955 [livG], C4F17_17905 [livG], C4F17_18200 [livG], C4F17_18610 [livG], C4F17_18750 [livG], C4F17_20685 [livG], C4F17_21195 [livG], C4F17_23445 [livG], C4F17_27820 [livG], C4F17_28050 [livG], C4F17_28200 [livG], C4F17_28455 [livG], C4F17_29470 [livG], C4F17_29725 [livG], C4F17_31630 [livG]) + C4F17_00180 [livM] group (C4F17_00180 [livM], C4F17_04555 [livM], C4F17_07430 [livM], C4F17_08730 [livM], C4F17_10500 [livM], C4F17_10570 [livM], C4F17_12525 [livM], C4F17_16905 [livM], C4F17_16960 [livM], C4F17_18195 [livM], C4F17_18605 [livM], C4F17_20675 [livM], C4F17_21190 [livM], C4F17_23460 [livM], C4F17_27825 [livM], C4F17_28045 [livM], C4F17_28195 [livM], C4F17_28450 [livM], C4F17_29480 [livM], C4F17_29720 [livM], C4F17_31625 [livM]) + C4F17_00175 [livH] group (C4F17_00175 [livH], C4F17_04550 [livH], C4F17_07435 [livH], C4F17_08220 [livH], C4F17_08735 [livH], C4F17_10505 [livH], C4F17_10565 [livH], C4F17_10865 [livH], C4F17_12530 [livH], C4F17_12860 [livH], C4F17_16900 [livH], C4F17_16965 [livH], C4F17_17910 [livH], C4F17_18190 [livH], C4F17_18600 [livH], C4F17_20680 [livH], C4F17_21185 [livH], C4F17_23180 [livH], C4F17_23455 [livH], C4F17_23680 [livH], C4F17_27830 [livH], C4F17_28040 [livH], C4F17_28190 [livH], C4F17_28445 [livH], C4F17_29475 [livH], C4F17_29620 [livH], C4F17_29715 [livH], C4F17_31620 [livH]) + C4F17_00170 [livK] group (C4F17_00170 [livK], C4F17_04540 [livK], C4F17_04545 [livK], C4F17_05925 [livK], C4F17_07455 [livK], C4F17_08225 [livK], C4F17_08740 [livK], C4F17_08745 [livK], C4F17_08915 [livK], C4F17_10510 [livK], C4F17_10560 [livK], C4F17_10870 [livK], C4F17_10885 [livK], C4F17_10890 [livK], C4F17_12855 [livK], C4F17_15185 [livK], C4F17_16895 [livK], C4F17_16970 [livK], C4F17_17915 [livK], C4F17_18185 [livK], C4F17_18335 [livK], C4F17_18590 [livK], C4F17_18650 [livK], C4F17_18765 [livK], C4F17_19445 [livK], C4F17_20670 [livK], C4F17_21210 [livK], C4F17_22040 [livK], C4F17_23175 [livK], C4F17_23440 [livK], C4F17_23685 [livK], C4F17_27835 [livK], C4F17_28035 [livK], C4F17_28185 [livK], C4F17_28440 [livK], C4F17_29485 [livK], C4F17_29565 [livK], C4F17_29615 [livK], C4F17_29735 [livK], C4F17_31640 [livK]) (relation type not given)
  Melibiose/Raffinose/Isomaltotriose is linked to C4F17_09865 [msmX] (relation type not given)
  Mannitol/D-Sorbitol is linked to the complex of C4F17_13600 [malK]/C4F17_09865 [msmX] + C4F17_13605 [smoG] + C4F17_13610 [smoF] + C4F17_13615 [smoE] (relation type not given)
  D-Methionine is linked to the complex of C4F17_26435 [metN] + C4F17_26440 [metI] + C4F17_26430 [metQ]/C4F17_26445 [metQ]/C4F17_26460 [metQ] (relation type not given)
  Urea is linked to the complex of urtE + urtD + urtC + urtB + urtA (relation type not given)
  Sucrose/Maltose/alpha,alpha-Trehalose is linked to C4F17_09865 [msmX] (relation type not given)
  Dipeptide/Heme/5-Aminolevulinate is linked to the complex of dppF + dppD + C4F17_16680 [dppC] + C4F17_16685 [dppB] + C4F17_16665 [dppA] (relation type not given)
  alpha,alpha-Trehalose/Maltose is linked to C4F17_13600 [malK] (relation type not given)
  Glutathione is linked to the complex of C4F17_04020 [gsiA] + C4F17_04005 [gsiD] + C4F17_04010 [gsiC] + C4F17_04015 [gsiB] (relation type not given)
  Cellobiose is linked to C4F17_09865 [msmX] (relation type not given)
  alpha-1,5-L-Arabinobiose/alpha-1,5-L-Arabinotriose/alpha-1,5-L-Arabinotetraose is linked to C4F17_09865 [msmX] (relation type not given)
  Chitobiose is linked to C4F17_09865 [msmX] (relation type not given)
  Phospholipid is linked to the complex of C4F17_13305 [mlaF]/C4F17_17280 [mlaF] + C4F17_13300 [mlaE]/C4F17_17275 [mlaE] + C4F17_13285 [mlaC] + mlaD/C4F17_17285 [mlaD] + C4F17_13280 [mlaB] (relation type not given)
  D-Glucose/D-Mannose is linked to C4F17_09865 [msmX] (relation type not given)
  Adenosine/Inosine/Uridine is linked to the complex of C4F17_02550 [bmpA] group (C4F17_02550 [bmpA], C4F17_06285 [bmpA], C4F17_17440 [bmpA], C4F17_21725 [bmpA], C4F17_30335 [bmpA], C4F17_30625 [bmpA]) + C4F17_02535 [nupC] group (C4F17_02535 [nupC], C4F17_06315 [nupC], C4F17_17430 [nupC], C4F17_21710 [nupC], C4F17_30330 [nupC]) + C4F17_02545 [nupA] group (C4F17_02545 [nupA], C4F17_06305 [nupA], C4F17_17415 [nupA], C4F17_21720 [nupA], C4F17_30320 [nupA]) + C4F17_02540 [nupB] group (C4F17_02540 [nupB], C4F17_06310 [nupB], C4F17_17435 [nupB], C4F17_21715 [nupB], C4F17_30325 [nupB]) (relation type not given)
  D-Xylose is linked to the complex of C4F17_20600 [xylG] + C4F17_20595 [xylH] + xylF (relation type not given)
  AI-2/D-Ribose/D-Xylose is linked to the complex of C4F17_11890 [rbsA] group (C4F17_11890 [rbsA], C4F17_16865 [rbsA], C4F17_21600 [rbsA], C4F17_23020 [rbsA]) + C4F17_11885 [rbsC] group (C4F17_11885 [rbsC], C4F17_16870 [rbsC], C4F17_21605 [rbsC], C4F17_23015 [rbsC]) + C4F17_11880 [rbsB] group (C4F17_11880 [rbsB], C4F17_16860 [rbsB], C4F17_21610 [rbsB], C4F17_23025 [rbsB]) (relation type not given)
  D-Galactofuranose is linked to the complex of C4F17_13970 [ytfQ] + C4F17_13950 [ytfR] + C4F17_13940 [ytfT]/C4F17_13945 [ytfT] (relation type not given)
  Biotin is linked to the complex of C4F17_16785 [bioN] + C4F17_16790 [bioM] + C4F17_16780 [bioY] (relation type not given)
  D-Fructose is linked to the complex of C4F17_01505 [frcA] + C4F17_01500 [frcC] + C4F17_01495 [frcB] (relation type not given)
  Biotin is linked to C4F17_16780 [bioY] (relation type not given)
  sn-Glycerol 3-phosphate is linked to the complex of ugpC + C4F17_24925 [ugpE] + C4F17_24930 [ugpA] + C4F17_24935 [ugpB] (relation type not given)

Genes:
  C4F17_04315: sulfate ABC transporter substrate-binding protein [K02048]
  C4F17_04185: sulfate transporter subunit [K23163]
  cysT (C4F17_04320): sulfate ABC transporter permease subunit CysT [K02046]
  cysW (C4F17_04325): sulfate ABC transporter permease subunit CysW [K02047]
  C4F17_04330: sulfate ABC transporter ATP-binding protein [K02045; EC 7.3.2.3]
  C4F17_08940: nitrate transporter [K15576]
  ntrB (C4F17_08945): nitrate ABC transporter, permease protein [K15577]
  C4F17_08950: ABC transporter ATP-binding protein [K15578; EC 7.3.2.4]
  tauA (C4F17_31135): taurine ABC transporter substrate-binding protein [K15551]
  C4F17_31145: taurine ABC transporter permease [K15552]
  C4F17_31140: nitrate ABC transporter ATP-binding protein [K10831; EC 7.6.2.7]
  C4F17_03530: ABC transporter substrate-binding protein [K15553]
  C4F17_04195: sulfonate ABC transporter substrate-binding protein [K15553]
  C4F17_04210: aliphatic sulfonate ABC transporter substrate-binding protein [K15553]
  C4F17_05440: aliphatic sulfonate ABC transporter substrate-binding protein [K15553]
  C4F17_13465: nitrate ABC transporter substrate-binding protein [K15553]
  C4F17_14265: nitrate ABC transporter substrate-binding protein [K15553]
  C4F17_30950: nitrate ABC transporter substrate-binding protein [K15553]
  C4F17_30960: sulfonate ABC transporter substrate-binding protein [K15553]
  C4F17_30975: ABC transporter substrate-binding protein [K15553]
  C4F17_30980: aliphatic sulfonates ABC transporter substrate-binding protein [K15553]
  C4F17_03540: ABC transporter permease [K15554]
  C4F17_04205: aliphatic sulfonate ABC transporter permease SsuC [K15554]
  C4F17_05210: sulfonate ABC transporter permease [K15554]
  C4F17_13475: ABC transporter permease [K15554]
  C4F17_14255: ABC transporter permease [K15554]
  C4F17_03535: ABC transporter ATP-binding protein [K15555; EC 7.6.2.14]
  C4F17_04215: sulfonate ABC transporter ATP-binding protein [K15555; EC 7.6.2.14]
  C4F17_05215: ABC transporter [K15555; EC 7.6.2.14]
  C4F17_13470: mannosyltransferase [K15555; EC 7.6.2.14]
  C4F17_14260: sulfonate ABC transporter ATP-binding protein [K15555; EC 7.6.2.14]
  C4F17_02060: molybdenum ABC transporter substrate-binding protein [K02020]
  C4F17_07930: molybdenum ABC transporter substrate-binding protein [K02020]
  modA (C4F17_25265): molybdate ABC transporter substrate-binding protein [K02020]
  modB (C4F17_25260): molybdate ABC transporter permease subunit [K02018]
  C4F17_25270: ABC transporter ATP-binding protein [K02017; EC 7.3.2.5]
  C4F17_09940: iron ABC transporter substrate-binding protein [K02012]
  C4F17_13670: iron ABC transporter substrate-binding protein [K02012]
  C4F17_13855: putative 2-aminoethylphosphonate ABC transporter substrate-binding protein [K02012]
  C4F17_20850: iron ABC transporter substrate-binding protein [K02012]
  C4F17_29380: putative 2-aminoethylphosphonate ABC transporter substrate-binding protein [K02012]
  C4F17_09945: iron ABC transporter permease [K02011]
  C4F17_13665: iron ABC transporter permease [K02011]
  C4F17_13845: putative 2-aminoethylphosphonate ABC transporter permease subunit [K02011]
  C4F17_29390: putative 2-aminoethylphosphonate ABC transporter permease subunit [K02011]
  C4F17_09950: ABC transporter [K02010; EC 7.2.2.7]
  C4F17_13660: ABC transporter ATP-binding protein [K02010; EC 7.2.2.7]
  C4F17_13850: putative 2-aminoethylphosphonate ABC transporter ATP-binding protein [K02010; EC 7.2.2.7]
  C4F17_29385: putative 2-aminoethylphosphonate ABC transporter ATP-binding protein [K02010; EC 7.2.2.7]
  C4F17_07045: proline/glycine betaine ABC transporter substrate-binding protein ProX [K02002]
  C4F17_07040: proline/glycine betaine ABC transporter permease ProW [K02001]
  C4F17_07035: proline/glycine betaine ABC transporter ATP-binding protein ProV [K02000; EC 7.6.2.9]
  C4F17_00120: amino acid ABC transporter permease [K05845]
  C4F17_13600: ABC transporter ATP-binding protein [K10111; EC 7.5.2.-]
  C4F17_09865: sugar ABC transporter ATP-binding protein [K10112; EC 7.5.2.-]
  C4F17_13615: sugar ABC transporter substrate-binding protein [K10227]
  C4F17_13610: sugar ABC transporter permease [K10228]
  C4F17_13605: sugar ABC transporter permease [K10229]
  C4F17_13965: sugar ABC transporter substrate-binding protein [K10546]
  C4F17_13955: ABC transporter permease [K10547]
  C4F17_13960: ABC transporter ATP-binding protein [K10548; EC 7.5.2.-]
  C4F17_13285: hypothetical protein [K07323]
  mlaD (C4F17_13295): outer membrane lipid asymmetry maintenance protein MlaD [K02067]
  C4F17_17285: MCE family protein [K02067]
  C4F17_13300: ABC transporter permease [K02066]
  C4F17_17275: ABC transporter permease [K02066]
  C4F17_13280: STAS domain-containing protein [K07122]
  C4F17_13305: ABC transporter ATP-binding protein [K02065]
  C4F17_17280: ABC transporter ATP-binding protein [K02065]
  C4F17_02550: BMP family ABC transporter substrate-binding protein [K07335]
  C4F17_06285: BMP family ABC transporter substrate-binding protein [K07335]
  C4F17_17440: BMP family ABC transporter substrate-binding protein [K07335]
  C4F17_21725: BMP family ABC transporter substrate-binding protein [K07335]
  C4F17_30335: BMP family ABC transporter substrate-binding protein [K07335]
  C4F17_30625: BMP family ABC transporter substrate-binding protein [K07335]
  C4F17_02540: ABC transporter permease [K23535]
  C4F17_06310: ABC transporter permease [K23535]
  C4F17_17435: ABC transporter permease [K23535]
  C4F17_21715: ABC transporter permease [K23535]
  C4F17_30325: sugar ABC transporter permease [K23535]
  C4F17_02535: ABC transporter permease [K23536]
  C4F17_06315: ABC transporter permease [K23536]
  C4F17_17430: ABC transporter permease [K23536]
  C4F17_21710: ABC transporter permease [K23536]
  C4F17_30330: ABC transporter permease [K23536]
  C4F17_02545: ABC transporter ATP-binding protein [K23537]
  C4F17_06305: ABC transporter ATP-binding protein [K23537]
  C4F17_17415: ABC transporter ATP-binding protein [K23537]
  C4F17_21720: ABC transporter ATP-binding protein [K23537]
  C4F17_30320: ABC transporter [K23537]
  C4F17_11880: BMP family ABC transporter substrate-binding protein [K10439]
  C4F17_16860: transporter [K10439]
  C4F17_21610: ABC transporter substrate-binding protein [K10439]
  C4F17_23025: sugar ABC transporter substrate-binding protein [K10439]
  C4F17_11885: ribose ABC transporter permease [K10440]
  C4F17_16870: ABC transporter permease [K10440]
  C4F17_21605: ABC transporter permease [K10440]
  C4F17_23015: ABC transporter permease [K10440]
  C4F17_11890: D-xylose ABC transporter ATP-binding protein [K10441; EC 7.5.2.7]
  C4F17_16865: sugar ABC transporter ATP-binding protein [K10441; EC 7.5.2.7]
  C4F17_21600: ABC transporter ATP-binding protein [K10441; EC 7.5.2.7]
  C4F17_23020: sugar ABC transporter ATP-binding protein [K10441; EC 7.5.2.7]
  C4F17_23000: D-ribose pyranase [K06726; EC 5.4.99.62]
  C4F17_13970: LacI family transcriptional regulator [K23508]
  C4F17_13940: sugar ABC transporter permease YjfF [K23509]
  C4F17_13945: sugar ABC transporter permease [K23509]
  C4F17_13950: sugar ABC transporter ATP-binding protein [K10820; EC 7.5.2.9]
  xylF (C4F17_20590): D-xylose ABC transporter substrate-binding protein [K10543]
  C4F17_20595: ABC transporter permease [K10544]
  C4F17_20600: ABC transporter ATP-binding protein [K10545; EC 7.5.2.10]
  C4F17_01495: sugar ABC transporter [K10552]
  C4F17_01500: ABC transporter permease [K10553]
  C4F17_01505: sugar ABC transporter ATP-binding protein [K10554]
  C4F17_24935: sn-glycerol-3-phosphate ABC transporter substrate-binding protein UgpB [K05813]
  C4F17_24930: sn-glycerol-3-phosphate ABC transporter permease UgpA [K05814]
  C4F17_24925: sn-glycerol-3-phosphate ABC transporter permease UgpE [K05815]
  ugpC (C4F17_24920): sn-glycerol-3-phosphate ABC transporter ATP-binding protein UgpC [K05816; EC 7.6.2.10]
  C4F17_03425: phosphate ABC transporter substrate-binding protein PstS [K02040]
  pstC (C4F17_03430): phosphate ABC transporter permease subunit PstC [K02037]
  C4F17_03435: phosphate ABC transporter permease PtsA [K02038]
  C4F17_03440: phosphate ABC transporter ATP-binding protein PstB [K02036; EC 7.3.2.1]
  C4F17_16145: phosphate/phosphite/phosphonate ABC transporter substrate-binding protein [K02044]
  C4F17_16150: phosphate/phosphite/phosphonate ABC transporter substrate-binding protein [K02044]
  C4F17_25325: putative selenate ABC transporter substrate-binding protein [K02044]
  phnD (C4F17_32615): phosphonate ABC transporter substrate-binding protein [K02044]
  phnE (C4F17_25310): phosphonate ABC transporter, permease protein PhnE [K02042]
  C4F17_25315: ABC transporter permease [K02042]
  phnE (C4F17_32605): phosphonate ABC transporter, permease protein PhnE [K02042]
  C4F17_25320: phosphonate ABC transporter [K02041; EC 7.3.2.2]
  phnC (C4F17_32610): phosphonate ABC transporter ATP-binding protein [K02041; EC 7.3.2.2]
  C4F17_10710: amino acid ABC transporter substrate-binding protein [K10001]
  C4F17_15150: amino acid ABC transporter substrate-binding protein [K10001]
  C4F17_15140: amino acid ABC transporter permease [K10002]
  C4F17_15145: glutamate ABC transporter permease [K10003]
  C4F17_15130: amino acid ABC transporter ATP-binding protein [K10004; EC 7.4.2.1]
  artP (C4F17_31560): amino acid ABC transporter ATP-binding protein [K10004; EC 7.4.2.1]
  C4F17_04395: amino acid ABC transporter substrate-binding protein [K09969]
  C4F17_04400: amino acid ABC transporter permease [K09970]
  C4F17_04405: amino acid ABC transporter permease [K09971]
  C4F17_00170: ABC transporter substrate-binding protein [K01999]
  C4F17_04540: branched-chain amino acid ABC transporter substrate-binding protein [K01999]
  C4F17_04545: branched-chain amino acid ABC transporter substrate-binding protein [K01999]
  C4F17_05925: branched-chain amino acid ABC transporter substrate-binding protein [K01999]
  C4F17_07455: ABC transporter permease [K01999]
  C4F17_08225: amino acid ABC transporter substrate-binding protein [K01999]
  C4F17_08740: ABC transporter permease [K01999]
  C4F17_08745: ABC transporter permease [K01999]
  C4F17_08915: branched-chain amino acid ABC transporter substrate-binding protein [K01999]
  C4F17_10510: branched-chain amino acid ABC transporter substrate-binding protein [K01999]
  C4F17_10560: ABC transporter substrate-binding protein [K01999]
  C4F17_10870: branched-chain amino acid ABC transporter substrate-binding protein [K01999]
  C4F17_10885: branched-chain amino acid ABC transporter substrate-binding protein [K01999]
  C4F17_10890: branched-chain amino acid ABC transporter substrate-binding protein [K01999]
  C4F17_12855: branched-chain amino acid ABC transporter substrate-binding protein [K01999]
  C4F17_15185: ABC transporter substrate-binding protein [K01999]
  C4F17_16895: ABC transporter substrate-binding protein [K01999]
  C4F17_16970: ABC transporter substrate-binding protein [K01999]
  C4F17_17915: ABC transporter substrate-binding protein [K01999]
  C4F17_18185: ABC transporter substrate-binding protein [K01999]
  C4F17_18335: amino acid ABC transporter substrate-binding protein [K01999]
  C4F17_18590: ABC transporter permease [K01999]
  C4F17_18650: ABC transporter permease [K01999]
  C4F17_18765: ABC transporter substrate-binding protein [K01999]
  C4F17_19445: branched chain amino acid ABC transporter substrate-binding protein [K01999]
  C4F17_20670: ABC transporter permease [K01999]
  C4F17_21210: ABC transporter substrate-binding protein [K01999]
  C4F17_22040: branched-chain amino acid ABC transporter substrate-binding protein [K01999]
  C4F17_23175: branched-chain amino acid ABC transporter substrate-binding protein [K01999]
  C4F17_23440: ABC transporter substrate-binding protein [K01999]
  C4F17_23685: branched-chain amino acid ABC transporter substrate-binding protein [K01999]
  C4F17_27835: ABC transporter substrate-binding protein [K01999]
  C4F17_28035: branched-chain amino acid ABC transporter substrate-binding protein [K01999]
  C4F17_28185: branched-chain amino acid ABC transporter substrate-binding protein [K01999]
  C4F17_28440: ABC transporter substrate-binding protein [K01999]
  C4F17_29485: ABC transporter permease [K01999]
  C4F17_29565: branched chain amino acid ABC transporter substrate-binding protein [K01999]
  C4F17_29615: branched-chain amino acid ABC transporter substrate-binding protein [K01999]
  C4F17_29735: ABC transporter substrate-binding protein [K01999]
  C4F17_31640: branched-chain amino acid ABC transporter substrate-binding protein [K01999]
  C4F17_00175: branched-chain amino acid ABC transporter permease [K01997]
  C4F17_04550: branched-chain amino acid ABC transporter permease [K01997]
  C4F17_07435: branched-chain amino acid ABC transporter permease [K01997]
  C4F17_08220: branched-chain amino acid ABC transporter permease [K01997]
  C4F17_08735: branched-chain amino acid ABC transporter permease [K01997]
  C4F17_10505: branched-chain amino acid ABC transporter permease [K01997]
  C4F17_10565: branched-chain amino acid ABC transporter permease [K01997]
  C4F17_10865: branched-chain amino acid ABC transporter permease [K01997]
  C4F17_12530: branched-chain amino acid ABC transporter permease [K01997]
  C4F17_12860: branched-chain amino acid ABC transporter permease [K01997]
  C4F17_16900: branched-chain amino acid ABC transporter permease [K01997]
  C4F17_16965: branched-chain amino acid ABC transporter permease [K01997]
  C4F17_17910: ABC transporter permease [K01997]
  C4F17_18190: branched-chain amino acid ABC transporter permease [K01997]
  C4F17_18600: branched-chain amino acid ABC transporter permease [K01997]
  C4F17_20680: branched-chain amino acid ABC transporter permease [K01997]
  C4F17_21185: branched-chain amino acid ABC transporter permease [K01997]
  C4F17_23180: branched-chain amino acid ABC transporter permease [K01997]
  C4F17_23455: branched-chain amino acid ABC transporter permease [K01997]
  C4F17_23680: branched-chain amino acid ABC transporter permease [K01997]
  C4F17_27830: branched-chain amino acid ABC transporter permease [K01997]
  C4F17_28040: branched-chain amino acid ABC transporter permease [K01997]
  C4F17_28190: branched-chain amino acid ABC transporter permease [K01997]
  C4F17_28445: branched-chain amino acid ABC transporter permease [K01997]
  C4F17_29475: branched-chain amino acid ABC transporter permease [K01997]
  C4F17_29620: branched-chain amino acid ABC transporter permease [K01997]
  C4F17_29715: branched-chain amino acid ABC transporter permease [K01997]
  C4F17_31620: branched-chain amino acid ABC transporter permease [K01997]
  C4F17_00180: branched-chain amino acid ABC transporter permease [K01998]
  C4F17_04555: branched-chain amino acid ABC transporter permease [K01998]
  C4F17_07430: branched-chain amino acid ABC transporter permease [K01998]
  C4F17_08215: ABC transporter [K01995]
  C4F17_08730: branched-chain amino acid ABC transporter permease [K01998]
  C4F17_10500: branched-chain amino acid ABC transporter permease [K01998]
  C4F17_10570: branched-chain amino acid ABC transporter permease [K01998]
  C4F17_10860: metal-dependent hydrolase [K01995]
  C4F17_12525: ABC transporter ATP-binding protein [K01998]
  C4F17_12865: metal-dependent hydrolase [K01995]
  C4F17_16905: branched-chain amino acid ABC transporter permease [K01998]
  C4F17_16960: branched-chain amino acid ABC transporter permease [K01998]
  C4F17_18195: branched-chain amino acid ABC transporter permease [K01998]
  C4F17_18605: branched-chain amino acid ABC transporter permease [K01998]
  C4F17_20675: branched-chain amino acid ABC transporter permease [K01998]
  C4F17_21190: branched-chain amino acid ABC transporter permease [K01998]
  C4F17_23185: ABC transporter ATP-binding protein [K01995]
  C4F17_23460: branched-chain amino acid ABC transporter permease [K01998]
  C4F17_23675: metal-dependent hydrolase [K01995]
  C4F17_27825: branched-chain amino acid ABC transporter permease [K01998]
  C4F17_28045: branched-chain amino acid ABC transporter permease [K01998]
  C4F17_28195: branched-chain amino acid ABC transporter permease [K01998]
  C4F17_28450: branched-chain amino acid ABC transporter permease [K01998]
  C4F17_29480: branched-chain amino acid ABC transporter permease [K01998]
  C4F17_29625: metal-dependent hydrolase [K01995]
  C4F17_29720: branched-chain amino acid ABC transporter permease [K01998]
  C4F17_31625: branched-chain amino acid ABC transporter permease [K01998]
  C4F17_00185: branched-chain amino acid ABC transporter ATP-binding protein [K01995]
  C4F17_04560: ABC transporter ATP-binding protein [K01995]
  C4F17_07445: ABC transporter ATP-binding protein [K01995]
  C4F17_08760: ABC transporter ATP-binding protein [K01995]
  C4F17_10495: ABC transporter ATP-binding protein [K01995]
  C4F17_10575: ABC transporter ATP-binding protein [K01995]
  C4F17_12520: ABC transporter ATP-binding protein [K01995]
  C4F17_16910: ABC transporter ATP-binding protein [K01995]
  C4F17_16955: ABC transporter ATP-binding protein [K01995]
  C4F17_17905: ABC transporter ATP-binding protein [K01995]
  C4F17_18200: branched-chain amino acid ABC transporter ATP-binding protein [K01995]
  C4F17_18610: ABC transporter ATP-binding protein [K01995]
  C4F17_18750: ABC transporter ATP-binding protein [K01995]
  C4F17_20685: ABC transporter ATP-binding protein [K01995]
  C4F17_21195: ABC transporter ATP-binding protein [K01995]
  C4F17_23445: ABC transporter ATP-binding protein [K01995]
  C4F17_27820: ABC transporter ATP-binding protein [K01995]
  C4F17_28050: ABC transporter ATP-binding protein [K01995]
  C4F17_28200: ABC transporter ATP-binding protein [K01995]
  C4F17_28455: ABC transporter ATP-binding protein [K01995]
  C4F17_29470: ABC transporter ATP-binding protein [K01995]
  C4F17_29725: branched-chain amino acid ABC transporter [K01995]
  C4F17_31630: ABC transporter ATP-binding protein [K01995]
  C4F17_00190: ABC transporter ATP-binding protein [K01996]
  C4F17_04565: ABC transporter ATP-binding protein [K01996]
  C4F17_07440: ABC transporter ATP-binding protein [K01996]
  C4F17_08210: ABC transporter ATP-binding protein [K01996]
  C4F17_08755: ABC transporter ATP-binding protein [K01996]
  C4F17_10490: ABC transporter ATP-binding protein [K01996]
  C4F17_10580: ABC transporter ATP-binding protein [K01996]
  C4F17_10855: ABC transporter ATP-binding protein [K01996]
  C4F17_12515: ABC transporter ATP-binding protein [K01996]
  C4F17_12870: ABC transporter ATP-binding protein [K01996]
  C4F17_16915: ABC transporter ATP-binding protein [K01996]
  livF (C4F17_16950): branched-chain amino acid ABC transporter ATP-binding protein [K01996]
  C4F17_17900: ABC transporter ATP-binding protein [K01996]
  C4F17_18205: ABC transporter ATP-binding protein [K01996]
  C4F17_18615: ABC transporter ATP-binding protein [K01996]
  C4F17_18745: ABC transporter ATP-binding protein [K01996]
  C4F17_20660: ABC transporter ATP-binding protein [K01996]
  C4F17_21200: ABC transporter ATP-binding protein [K01996]
  C4F17_23190: ABC transporter ATP-binding protein [K01996]
  C4F17_23450: ABC transporter ATP-binding protein [K01996]
  C4F17_23670: ABC transporter ATP-binding protein [K01996]
  livF (C4F17_27815): branched-chain amino acid ABC transporter ATP-binding protein [K01996]
  C4F17_28055: ABC transporter ATP-binding protein [K01996]
  C4F17_28205: ABC transporter ATP-binding protein [K01996]
  C4F17_28460: ABC transporter ATP-binding protein [K01996]
  C4F17_29495: ABC transporter ATP-binding protein [K01996]
  C4F17_29630: ABC transporter ATP-binding protein [K01996]
  C4F17_31635: ABC transporter ATP-binding protein [K01996]
  C4F17_26430: metal ABC transporter substrate-binding protein [K02073]
  C4F17_26445: metal ABC transporter substrate-binding protein [K02073]
  C4F17_26460: methionine-binding protein [K02073]
  C4F17_26440: ABC transporter permease [K02072]
  C4F17_26435: ABC transporter ATP-binding protein [K02071]
  urtA (C4F17_07895): urea ABC transporter substrate-binding protein [K11959]
  urtA (C4F17_18295): urea ABC transporter substrate-binding protein [K11959]
  urtA (C4F17_25995): urea ABC transporter substrate-binding protein [K11959]
  urtB (C4F17_07890): urea ABC transporter permease subunit UrtB [K11960]
  urtB (C4F17_18300): urea ABC transporter permease subunit UrtB [K11960]
  urtB (C4F17_26000): urea ABC transporter permease subunit UrtB [K11960]
  urtC (C4F17_07885): urea ABC transporter permease subunit UrtC [K11961]
  urtC (C4F17_18305): urea ABC transporter permease subunit UrtC [K11961]
  urtC (C4F17_26005): urea ABC transporter permease subunit UrtC [K11961]
  urtD (C4F17_07880): urea ABC transporter ATP-binding protein UrtD [K11962]
  urtD (C4F17_18310): urea ABC transporter ATP-binding protein UrtD [K11962]
  urtD (C4F17_26010): urea ABC transporter ATP-binding protein UrtD [K11962]
  urtE (C4F17_07875): urea ABC transporter ATP-binding subunit UrtE [K11963]
  urtE (C4F17_18315): urea ABC transporter ATP-binding subunit UrtE [K11963]
  urtE (C4F17_26020): urea ABC transporter ATP-binding subunit UrtE [K11963]
  C4F17_16665: ABC transporter substrate-binding protein [K12368]
  C4F17_16685: peptide ABC transporter permease [K12369]
  C4F17_16680: dipeptide ABC transporter permease DppC [K12370]
  dppD (C4F17_16675): dipeptide ABC transporter ATP-binding protein DppD [K12371]
  dppF (C4F17_16670): dipeptide ABC transporter ATP-binding protein [K12372]
  C4F17_04015: glutathione ABC transporter substrate-binding protein GsiB [K13889]
  C4F17_04010: glutathione ABC transporter permease GsiC [K13890]
  C4F17_04005: glutathione ABC transporter permease GsiD [K13891]
  C4F17_04020: glutathione ABC transporter ATP-binding protein GsiA [K13892]
  C4F17_05880: ABC transporter substrate-binding protein [K13893]
  C4F17_05875: microcin ABC transporter permease [K13894]
  C4F17_05870: peptide ABC transporter permease [K13895]
  C4F17_05865: microcin ABC transporter ATP-binding protein [K13896]
  C4F17_16780: BioY family transporter [K03523]
  C4F17_16785: ABC transporter permease [K16783]
  C4F17_16790: ABC transporter ATP-binding protein [K16784; EC 7.6.2.-]
  C4F17_15330: ABC transporter permease [K09690]
  C4F17_15335: sugar ABC transporter ATP-binding protein [K09691; EC 7.5.2.14]
  C4F17_21000: nodulation protein NodJ [K09694]
  C4F17_21005: nodulation factor ABC transporter ATP-binding protein NodI [K09695]
  C4F17_13070: lipoprotein-releasing system transmembrane subunit LolC [K09808]
  lolD (C4F17_13065): lipoprotein-releasing ABC transporter ATP-binding protein LolD [K09810; EC 7.6.2.-]
  lptF (C4F17_05945): LPS export ABC transporter permease LptF [K07091]
  lptG (C4F17_05950): LPS export ABC transporter permease LptG [K11720]
  lptB (C4F17_16375): LPS export ABC transporter ATP-binding protein [K06861; EC 7.5.2.5]
  msbA (C4F17_06140): lipid A export permease/ATP-binding protein MsbA [K11085; EC 7.5.2.6]
  C4F17_09020: ABC transporter ATP-binding protein [K13409]
  C4F17_15175: metal ABC transporter permease [K24821]
  C4F17_08230: multidrug ABC transporter ATP-binding protein [K18893]
  C4F17_10210: type I secretion system permease/ATPase [K12541]
  C4F17_23320: ABC transporter [K12541]
  cydC (C4F17_01360): thiol reductant ABC exporter subunit CydC [K16012]
  cydD (C4F17_01355): thiol reductant ABC exporter subunit CydD [K16013]
  C4F17_04345: macrolide ABC transporter ATP-binding protein/permease MacB [K05685; EC 7.6.2.-]
  C4F17_29300: macrolide ABC transporter permease/ATP-binding protein MacB [K05685; EC 7.6.2.-]
  C4F17_27650: cyclic peptide transporter [K06160]
  C4F17_13865: ABC transporter ATP-binding protein [K02471]
